A KEGG organism pathway
Organism: Corallococcus exiguus (Prokaryotes > Bacteria > Myxococcota > Corallococcus)
Genes are placed on KEGG's reference pathway by orthology. The organism may not use every step.

## Reactions
* trans-3-Hydroxycinnamate => trans-2,3-Dihydroxycinnamate. trans-3-Hydroxycinnamate + Oxygen + NADH + H+ <=> trans-2,3-Dihydroxycinnamate + H2O + NAD+ (R06787, EC 1.14.13.127). Catalysed by 3-(3-hydroxy-phenyl)propionate hydroxylase: ACN6A2_40045.
* Phenylacetic acid => Phenylacetyl-CoA. ATP + Phenylacetic acid + CoA <=> AMP + Diphosphate + Phenylacetyl-CoA (R02539, EC 6.2.1.30). Catalysed by phenylacetate-CoA ligase: ACN6A2_19480.
* (3S)-3-Hydroxyadipyl-CoA => 3-Oxoadipyl-CoA. (3S)-3-Hydroxyadipyl-CoA + NAD+ <=> 3-Oxoadipyl-CoA + NADH + H+ (R06941, EC 1.1.1.157). Catalysed by 3-hydroxybutyryl-CoA dehydrogenase: ACN6A2_23925, ACN6A2_38565.
* 3-(3-Hydroxyphenyl)propanoic acid => 3-(2,3-Dihydroxyphenyl)propanoate. 3-(3-Hydroxyphenyl)propanoic acid + Oxygen + NADH + H+ <=> 3-(2,3-Dihydroxyphenyl)propanoate + H2O + NAD+ (R06786, EC 1.14.13.127). Catalysed by 3-(3-hydroxy-phenyl)propionate hydroxylase: ACN6A2_40045.
* Phenylacetyl-CoA => Phenylacetic acid. Phenylacetyl-CoA + H2O <=> Phenylacetic acid + CoA (R09840, EC 3.1.2.-). Catalysed by acyl-CoA thioesterase: ACN6A2_28465.
* Phenylpyruvate <=> L-Phenylalanine. L-Phenylalanine + 2-Oxoglutarate <=> Phenylpyruvate + L-Glutamate (R00694, EC 2.6.1.1, 2.6.1.9). Catalysed by aspartate aminotransferase: ACN6A2_00540, ACN6A2_09325, ACN6A2_14915; histidinol-phosphate aminotransferase: ACN6A2_36245, hisC (ACN6A2_37200).
* Phenylpyruvate => 2-Hydroxyphenylacetate. Phenylpyruvate + Oxygen <=> 2-Hydroxyphenylacetate + CO2 (R01372, EC 1.13.11.27). Catalysed by 4-hydroxyphenylpyruvate dioxygenase: hppD (ACN6A2_07665), hppD (ACN6A2_23200).
* 2-Phenylacetamide => Phenylacetic acid. 2-Phenylacetamide + H2O <=> Phenylacetic acid + Ammonia (R02540, EC 3.5.1.4). Catalysed by amidase: ACN6A2_06345, ACN6A2_29775.
* L-Phenylalanine => 2-Phenylacetamide. L-Phenylalanine + Oxygen <=> 2-Phenylacetamide + CO2 (R00698, EC 1.11.1.21). Catalysed by catalase-peroxidase: katG (ACN6A2_34215).
* Phenethylamine <=> Phenylacetaldehyde. Phenethylamine + Oxygen + H2O <=> Phenylacetaldehyde + Ammonia + Hydrogen peroxide (R02613, EC 1.4.3.4). Catalysed by monoamine oxidase: ACN6A2_13475.
* L-Phenylalanine => L-Tyrosine. Tetrahydrobiopterin + L-Phenylalanine + Oxygen <=> Dihydrobiopterin + L-Tyrosine + H2O (R01795, EC 1.14.16.1). Catalysed by phenylalanine-4-hydroxylase: ACN6A2_42085.
* Phenylethyl alcohol <=> Phenylacetaldehyde. Phenylethyl alcohol + NAD+ <=> Phenylacetaldehyde + NADH + H+ (R02611, EC 1.1.1.90). Catalysed by aryl-alcohol dehydrogenase: ACN6A2_23080.

Name of this pathway: Phenylalanine metabolism - Corallococcus exiguus
KEGG pathway cexi00360
Class: Metabolism > Amino acid metabolism
